AGORA2 Cloacibacterium normanense DSM 15886: Heme synthesis
Organism: Cloacibacterium normanense DSM 15886
6 reactions and 5 genes.

1. Ferrochelatase, Cytosol
   Fe2+ + Protoporphyrin -> 2 H+ + Protoheme  (cytosol)
   Genes: BLT24_RS07680

2. glutamate-1-semialdehyde aminotransferase, EC 5.4.3.8
   L-Glutamate 1-semialdehyde <-> 5-Amino-4-oxopentanoate  (cytosol)
   Genes: BLT24_RS10380

3. Porphobilinogen Synthase, EC 4.2.1.24
   2 5-Amino-4-oxopentanoate -> 2 H2O + H+ + Porphobilinogen  (cytosol)
   Genes: BLT24_RS07590

4. Hydroxymethylbilane Synthase, EC 2.5.1.61, 4.3.1.8
   H2O + 4 Porphobilinogen -> Hydroxymethylbilane + 4 Ammonium  (cytosol)
   Genes: BLT24_RS11395

5. Uroporphyrinogen Decarboxylase (Uroporphyrinogen Iii), EC 4.1.1.37
   4 H+ + Uroporphyrinogen III -> 4 CO2 + Coproporphyrinogen III  (cytosol)
   Genes: BLT24_RS11385

6. uroporphyrinogen decarboxylase (uroporphyrinogen I), EC 4.1.1.37
   UroporphyrinogenI + 4 H+ -> 4 CO2 + Coproporphyrinogen I  (cytosol)
   Genes: BLT24_RS11385